Lipoic acid metabolism in Pediculus humanus subsp. corporis
Subsystem of Path2Models BMID000000141466, a genome-scale metabolic model of Pediculus humanus subsp. corporis. It holds 3 reactions and 2 genes.
The model assigns no subsystems; reactions are grouped by the KEGG pathway of their KEGG reaction, so a group may be only a fragment of its pathway. Arrows are two-way because the pipeline did not curate directions.

reaction | equation | compartment | EC | gene rule | PMID
MNXR60509_i: R07771 | AMP + a [lipoyl-carrier protein] N6-lipoyl-L-lysine <=> lipoyl-AMP(1-) + apoprotein | intracellular | 2.7.7.63 | Phum_PHUM407300 | -
MNXR60508_i: lipoyl-[acp]:protein N6-lipoyltransferase | holo-[acyl-carrier protein] + a [lipoyl-carrier protein] N6-lipoyl-L-lysine <=> Lipoyl-[acp] + apoprotein | intracellular | 2.3.1.181 | Phum_PHUM411880 | -
MNXR48828_i: octanoyl-[acp]:protein N6-octanoyltransferase | apoprotein + octanoyl-[acyl-carrier protein] <=> Protein N6-(octanoyl)lysine + holo-[acyl-carrier protein] | intracellular | 2.3.1.181 | Phum_PHUM411880 | -